Organism: Hoylesella buccalis FDAARGOS 1588, genome GCF_020735565.1 (Bacteroidota); 11 of 11 orthologous groups of one pathway present.

- MurA, UDP-N-acetylglucosamine enolpyruvyl transferase (COG0766; EC 2.5.1.7): LK429_RS03270 (WP_227205251.1, 437 aa)
  phosphoenolpyruvate + UDP-N-acetyl-alpha-D-glucosamine = UDP-N-acetyl-3-O-(1-carboxyvinyl)-alpha-D-glucosamine + phosphate
- MurB, UDP-N-acetylmuramate dehydrogenase (COG0812; 1.3.1.98): LK429_RS09730 (WP_227960678.1, 337 aa)
  UDP-N-acetyl-alpha-D-muramate + NADP(+) = UDP-N-acetyl-3-O-(1-carboxyvinyl)-alpha-D-glucosamine + NADPH + H(+)
- MurC, UDP-N-acetylmuramate-alanine ligase (COG0773; EC 6.3.2.8): LK429_RS06940 (WP_227205864.1, 457 aa)
  UDP-N-acetyl-alpha-D-muramate + L-alanine + ATP = UDP-N-acetyl-alpha-D-muramoyl-L-alanine + ADP + phosphate + H(+)
- MurD, UDP-N-acetylmuramoylalanine-D-glutamate ligase (COG0771; EC 6.3.2.9): LK429_RS06955 (WP_227205870.1, 443 aa)
  UDP-N-acetyl-alpha-D-muramoyl-L-alanine + D-glutamate + ATP = UDP-N-acetyl-alpha-D-muramoyl-L-alanyl-D-glutamate + ADP + phosphate + H(+)
- MurE, UDP-N-acetylmuramyl tripeptide synthase (COG0769; EC 6.3.2.13): LK429_RS06965 (WP_227205874.1, 482 aa)
  UDP-N-acetyl-alpha-D-muramoyl-L-alanyl-D-glutamate + meso-2,6-diaminopimelate + ATP = UDP-N-acetyl-alpha-D-muramoyl-L-alanyl-gamma-D-glutamyl-meso-2,6-diaminopimelate + ADP + phosphate + H(+)
- MurF, UDP-N-acetylmuramyl pentapeptide synthase (COG0770; EC 6.3.2.10): LK429_RS07105 (WP_227205917.1, 446 aa), LK429_RS12350 (WP_227207031.1, 824 aa)
  UDP-N-acetyl-alpha-D-muramoyl-L-alanyl-gamma-D-glutamyl-L-lysine + D-alanyl-D-alanine + ATP = UDP-N-acetyl-alpha-D-muramoyl-L-alanyl-gamma-D-glutamyl-L-lysyl-D-alanyl-D-alanine + ADP + phosphate + H(+)
- Rfe, UDP-N-acetylmuramyl pentapeptide phosphotransferase/UDP-N-acetylglucosamine-1-phosphate transferase (COG0472; EC 2.7.8.13): LK429_RS00665 (WP_227961342.1, 389 aa), LK429_RS06960 (WP_227205872.1, 422 aa)
  UDP-N-acetyl-alpha-D-muramoyl-L-alanyl-gamma-D-glutamyl-L-lysyl-D-alanyl-D-alanine + di-trans,octa-cis-undecaprenyl phosphate = Mur2Ac(oyl-L-Ala-gamma-D-Glu-L-Lys-D-Ala-D-Ala)-di-trans,octa-cis-undecaprenyl diphosphate + UMP
- MurG, UDP-N-acetylglucosamine:LPS N-acetylglucosamine transferase (COG0707; EC 2.4.1.227): LK429_RS06945 (WP_227205866.1, 370 aa)
  Mur2Ac(oyl-L-Ala-gamma-D-Glu-L-Lys-D-Ala-D-Ala)-di-trans,octa-cis-undecaprenyl diphosphate + UDP-N-acetyl-alpha-D-glucosamine = beta-D-GlcNAc-(1->4)-Mur2Ac(oyl-L-Ala-gamma-D-Glu-L-Lys-D-Ala-D-Ala)-di-trans,octa-cis-undecaprenyl diphosphate + UDP + H(+)
- MurI, Glutamate racemase (COG0796; EC 5.1.1.3): LK429_RS03745 (WP_227206325.1, 279 aa)
  L-glutamate = D-glutamate
- DdlA, D-alanine-D-alanine ligase (COG1181; EC 6.3.2.4): LK429_RS05455 (WP_227962205.1, 333 aa)
  2 D-alanine + ATP = D-alanyl-D-alanine + ADP + phosphate + H(+)
- Alr, Alanine racemase (COG0787; EC 5.1.1.1): LK429_RS12350 (WP_227207031.1, 824 aa)
  L-alanine = D-alanine

Pathway or system: Mureine biosynthesis.
